L-serine biosynthesis in Porcincola intestinalis

Class: Amino-acid biosynthesis. Proteins placed by automatic annotation (unreviewed entries).

Sub-pathway: L-serine from 3-phospho-D-glycerate
Step 2 of 3: phosphoserine transaminase (EC 2.6.1.52). Genes: serC (FYJ35_03840, A0A6L5X1G0)
  O-phospho-L-serine + 2-oxoglutarate = 3-phosphooxypyruvate + L-glutamate [RHEA:14329]
  4-(phosphooxy)-L-threonine + 2-oxoglutarate = (R)-3-hydroxy-2-oxo-4-phosphooxybutanoate + L-glutamate [RHEA:16573]
